Thiamine diphosphate biosynthesis in Candidatus Cryosericum odellii

Class: Cofactor biosynthesis. Proteins placed by automatic annotation (unreviewed entries).

Sub-pathway: 4-methyl-5-(2-phosphoethyl)-thiazole from 5-(2-hydroxyethyl)-4-methylthiazole
Step 1 of 1: hydroxyethylthiazole kinase (EC 2.7.1.50). Genes: thiM (SMC6_05835, A0A398CY45)
  5-(2-hydroxyethyl)-4-methylthiazole + ATP = 4-methyl-5-(2-phosphooxyethyl)-thiazole + ADP + H(+) [RHEA:24212]

Sub-pathway: thiamine phosphate from 4-amino-2-methyl-5-diphosphomethylpyrimidine and 4-methyl-5-(2-phosphoethyl)-thiazole
Step 1 of 1: thiamine phosphate synthase (EC 2.5.1.3). Genes: thiE (SMC6_05840, A0A398DCC4)
  2-[(2R,5Z)-2-carboxy-4-methylthiazol-5(2H)-ylidene]ethyl phosphate + 4-amino-2-methyl-5-(diphosphooxymethyl)pyrimidine + 2 H(+) = thiamine phosphate + CO2 + diphosphate [RHEA:47844]
  4-methyl-5-(2-phosphooxyethyl)-thiazole + 4-amino-2-methyl-5-(diphosphooxymethyl)pyrimidine + H(+) = thiamine phosphate + diphosphate [RHEA:22328]
  2-(2-carboxy-4-methylthiazol-5-yl)ethyl phosphate + 4-amino-2-methyl-5-(diphosphooxymethyl)pyrimidine + 2 H(+) = thiamine phosphate + CO2 + diphosphate [RHEA:47848]
